A KEGG organism pathway
Organism: Actinomyces weissii (Prokaryotes > Bacteria > Actinomycetota > Actinomyces)
The steps and any description are KEGG's general ones. This genome's genes are matched to them by orthology.

Reaction sequence 1 (genes listed for only part of it):
1. Chorismate <=> Isochorismate (R01717, EC 5.4.4.2). Catalysed by menaquinone-specific isochorismate synthase: JG540_08390.
2. Isochorismate => 2-Succinyl-5-enolpyruvyl-6-hydroxy-3-cyclohexene-1-carboxylate. Isochorismate + 2-Oxoglutarate <=> 2-Succinyl-5-enolpyruvyl-6-hydroxy-3-cyclohexene-1-carboxylate + CO2 (R08165, EC 2.2.1.9). Catalysed by 2-succinyl-5-enolpyruvyl-6-hydroxy-3-cyclohexene-1-carboxylate synthase: JG540_08400.
3. 2-Succinyl-5-enolpyruvyl-6-hydroxy-3-cyclohexene-1-carboxylate => (1R,6R)-6-Hydroxy-2-succinylcyclohexa-2,4-diene-1-carboxylate. Reaction R08166. No gene is listed for this step.
4. (1R,6R)-6-Hydroxy-2-succinylcyclohexa-2,4-diene-1-carboxylate => 2-Succinylbenzoate. 2-Succinylbenzoate + H2O <=> (1R,6R)-6-Hydroxy-2-succinylcyclohexa-2,4-diene-1-carboxylate (R04031, EC 4.2.1.113). Catalysed by o-succinylbenzoate synthase: JG540_08405.
5. 2-Succinylbenzoate => 2-Succinylbenzoyl-CoA. ATP + 2-Succinylbenzoate + CoA <=> AMP + Diphosphate + 2-Succinylbenzoyl-CoA (R04030, EC 6.2.1.26). Catalysed by o-succinylbenzoate---CoA ligase: JG540_08445.
6. 2-Succinylbenzoyl-CoA <=> 1,4-Dihydroxy-2-naphthoyl-CoA. 2-Succinylbenzoyl-CoA <=> 1,4-Dihydroxy-2-naphthoyl-CoA + H2O (R07263, EC 4.1.3.36). Catalysed by naphthoate synthase: JG540_08410.
7. 1,4-Dihydroxy-2-naphthoyl-CoA => 1,4-Dihydroxy-2-naphthoate. Reaction R07262. No gene is listed for this step.
8. 1,4-Dihydroxy-2-naphthoate + all-trans-Polyprenyl diphosphate => Demethylmenaquinol. all-trans-Polyprenyl diphosphate + 1,4-Dihydroxy-2-naphthoate <=> Demethylmenaquinol + Diphosphate + CO2 (R10757, EC 2.5.1.74). Catalysed by 1,4-dihydroxy-2-naphthoate polyprenyltransferase: JG540_08440.
9. Demethylmenaquinol => Menaquinol. Demethylmenaquinol + S-Adenosyl-L-methionine <=> Menaquinol + S-Adenosyl-L-homocysteine (R09736, EC 2.1.1.163). Catalysed by demethylmenaquinone methyltransferase / 2-methoxy-6-polyprenyl-1,4-benzoquinol methylase: JG540_08385.

Further reactions:
* 2-Methoxy-6-all-trans-polyprenyl-1,4-benzoquinol => 5-Methoxy-2-methyl-3-(all-trans-polyprenyl)benzene-1,4-diol. S-Adenosyl-L-methionine + 2-Methoxy-6-all-trans-polyprenyl-1,4-benzoquinol <=> S-Adenosyl-L-homocysteine + 5-Methoxy-2-methyl-3-(all-trans-polyprenyl)benzene-1,4-diol (R09737, EC 2.1.1.201). Catalysed by demethylmenaquinone methyltransferase / 2-methoxy-6-polyprenyl-1,4-benzoquinol methylase: JG540_08385.
* 2-Polyprenyl-6-methoxy-1,4-benzoquinone + S-Adenosyl-L-methionine <=> 2-Polyprenyl-3-methyl-6-methoxy-1,4-benzoquinone + S-Adenosyl-L-homocysteine (R08774). Catalysed by demethylmenaquinone methyltransferase / 2-methoxy-6-polyprenyl-1,4-benzoquinol methylase: JG540_08385.

This pathway is Ubiquinone and other terpenoid-quinone biosynthesis - Actinomyces weissii.
KEGG pathway awe00130
Class: Metabolism > Metabolism of cofactors and vitamins
